RGMA
Organism: Ovis aries

Ligands in cell-cell communication lists:
BMP2: listed by ConnectomeDB2025; inferred from the human pair; PMID 23029472
BMP4: listed by ConnectomeDB2025; inferred from the human pair; PMID 23029472
BMP5: listed by ConnectomeDB2025; inferred from the human pair; PMID 23029472
BMP6: listed by ConnectomeDB2025; inferred from the human pair; PMID 23029472
BMP7: listed by ConnectomeDB2025; inferred from the human pair; PMID 23029472